Organism: Xenorhabdus thuongxuanensis. Proteins placed by automatic annotation (unreviewed entries).

Sub-pathway: menaquinol from 1,4-dihydroxy-2-naphthoate
Step 1 of 2: 1,4-dihydroxy-2-naphthoate polyprenyltransferase (EC 2.5.1.74). Genes: menA (Xentx_00910, A0A1Q5U6X4)
  an all-trans-polyprenyl diphosphate + 1,4-dihydroxy-2-naphthoate + H(+) = a 2-demethylmenaquinol + CO2 + diphosphate [RHEA:26478]
Step 2 of 2: demethylmenaquinone methyltransferase (EC 2.1.1.163); 2-methoxy-6-polyprenyl-1,4-benzoquinol methylase (EC 2.1.1.201). Genes: ubiE (Xentx_02755, A0A1Q5TVL5)
  a 2-demethylmenaquinol + S-adenosyl-L-methionine = a menaquinol + S-adenosyl-L-homocysteine + H(+) [RHEA:42640]
  a 2-methoxy-6-(all-trans-polyprenyl)benzene-1,4-diol + S-adenosyl-L-methionine = a 5-methoxy-2-methyl-3-(all-trans-polyprenyl)benzene-1,4-diol + S-adenosyl-L-homocysteine + H(+) [RHEA:28286]

Not placed at a step:
Member: o-succinylbenzoate synthase (EC 4.2.1.113). Genes: menC (Xentx_00419, A0A1Q5U8E0)
  (1R,6R)-6-hydroxy-2-succinyl-cyclohexa-2,4-diene-1-carboxylate = 2-succinylbenzoate + H2O [RHEA:10196]
Member: 2-succinyl-5-enolpyruvyl-6-hydroxy-3-cyclohexene-1-carboxylic-acid synthase (EC 2.2.1.9). Genes: menD (Xentx_00416, A0A1Q5U8E2)
  isochorismate + 2-oxoglutarate + H(+) = 5-enolpyruvoyl-6-hydroxy-2-succinyl-cyclohex-3-ene-1-carboxylate + CO2 [RHEA:25593]
Member: 2-succinyl-6-hydroxy-2,4-cyclohexadiene-1-carboxylate synthase (EC 4.2.99.20). Genes: menH (Xentx_00417, A0A1Q5U8F0)
  5-enolpyruvoyl-6-hydroxy-2-succinyl-cyclohex-3-ene-1-carboxylate = (1R,6R)-6-hydroxy-2-succinyl-cyclohexa-2,4-diene-1-carboxylate + pyruvate [RHEA:25597]
Member: 1,4-dihydroxy-2-naphthoyl-CoA synthase (EC 4.1.3.36). Genes: menB (Xentx_00418, A0A1Q5U8G0)
  2-succinylbenzoyl-CoA + H(+) = 1,4-dihydroxy-2-naphthoyl-CoA + H2O [RHEA:26562]

Pathway: menaquinone biosynthesis (quinol/quinone metabolism) in Xenorhabdus thuongxuanensis.
